# Propanoate Metabolism (SMP0448768)

Organism: Succinivibrio dextrinosolvens H5
Category: Metabolite Pathway / Metabolic
Propagated by homology from SMP0000957

## Summary
Starting from L-threonine, this compound is deaminated through a threonine deaminase resulting in a hydrogen ion, a water molecule and a (2z)-2-aminobut-2-enoate. The latter compound then isomerizes to a 2-iminobutanoate, This compound then reacts spontaneously with hydrogen ion and a water molecule resulting in a ammonium and a 2-Ketobutyric acid. The latter compound interacts with CoA through a pyruvate formate-lyase / 2-ketobutyrate formate-lyase resulting in a formic acid and a propionyl-CoA. Propionyl-CoA can then be processed either into a 2-methylcitric acid or into a propanoyl phosphate. Propionyl-CoA interacts with oxalacetic acid and a water molecule through a 2-methylcitrate synthase resulting in a hydrogen ion, a CoA and a 2-Methylcitric acid.The latter compound is dehydrated through a 2-methylcitrate dehydratase resulting in a water molecule and cis-2-methylaconitate. The latter compound is then dehydrated by a bifunctional aconitate hydratase 2 and 2-methylisocitrate dehydratase resulting in a water molecule and methylisocitric acid. The latter compound is then processed by 2-methylisocitrate lyase resulting in a release of succinic acid and pyruvic acid. Succinic acid can then interact with a propionyl-CoA through a propionyl-CoA:succinate CoA transferase resulting in a propionic acid and a succinyl CoA. Succinyl-CoA is then isomerized through a methylmalonyl-CoA mutase resulting in a methylmalonyl-CoA. This compound is then decarboxylated through a methylmalonyl-CoA decarboxylase resulting in a release of Carbon dioxide and Propionyl-CoA. Propionyl-CoA interacts with a phosphate through a phosphate acetyltransferase / phosphate propionyltransferase resulting in a CoA and a propanoyl phosphate. Propionyl-CoA can react with a phosphate through a phosphate acetyltransferase / phosphate propionyltransferase resulting in a CoA and a propanoyl phosphate. The latter compound is then dephosphorylated through a ADP driven acetate kinase/propionate kinase protein complex resulting in an ATP and Propionic acid. Propionic acid can be processed by a reaction with CoA through a ATP-driven propionyl-CoA synthetase resulting in a pyrophosphate, an AMP and a propionyl-CoA.

## Reactions among these elements
1.  (2Z)-2-aminobut-2-enoate => 2-iminobutanoate
2. 2-iminobutanoate + Water + Hydrogen Ion => Ammonium + 2-Ketobutyric acid

## Proteins
Pyruvate dehydrogenase

## Genes in the diagram
F384_15150, panF, gltA, galM, leuC, F384_22080, ilvA, F384_09995, F384_17600, tdcD, pduW, F384_13575, F384_03825, F384_17145

## Compounds and other labels in the diagram
 (2Z)-2-aminobut-2-enoate; 2-iminobutanoate; 2-Ketobutyric acid; 2-Methylcitric acid; 4Fe-4S; Adenosine diphosphate; Adenosine monophosphate; Adenosine triphosphate; Ammonium; Carbon dioxide; cis-2-Methylaconitate; Coenzyme A; Formic acid; Hydrogen Ion; L-Threonine; Methylisocitric acid; Methylmalonyl-CoA; Oxalacetic acid; Phosphate; propanoyl phosphate; Propionic acid; Propionyl-CoA; Pyrophosphate; Pyruvic acid; Succinic acid; Succinyl-CoA; Water